MapMan bin: Vesicle trafficking > post-Golgi trafficking > clathrin coated vesicle (CCV) machinery > AP-5 cargo adaptor complex > large subunit beta (AP5B)
Species: Beta vulgaris
Database: MapMan bin assignment (PLAZA 5.0)
Identifier: 22.3.1.6.2
Parent bin: Vesicle trafficking > post-Golgi trafficking > clathrin coated vesicle (CCV) machinery > AP-5 cargo adaptor complex

Genes assigned to this bin (1):
- EL10Ac9g22915
